CREBL2
Organism: Homo sapiens
Evidence: text mining, prediction, high-throughput screens or automatic expansion of pathway diagrams; not curated as such by hand
Identifier: O60519
Protein name: cAMP-responsive element-binding protein-like 2

Text-mined or predicted regulation:
- GATA2 (Endothelial transcription factor GATA-2) represses transcription of CREBL2 [ORegAnno, DoRothEA confidence D; PMID 22951020]
- Transcription factors without a cited paper, each regulates transcription of CREBL2: CEBPA, E2F1, EGR1, ETS1, FOXA1, FOXP1, GATA3, HNF4A, MITF, SPI1, STAT1, TFAP2C [PAZAR, DoRothEA confidence D]; CTCF [ARACNe-GTEx, PAZAR, DoRothEA confidence D]; FOXJ2 [ReMap, DoRothEA confidence D]; MYC [RegNetwork, TRED, DoRothEA confidence D]